Organism: Rhipicephalus pulchellus. Proteins placed by automatic annotation (unreviewed entries).

Sub-pathway: 5,6,7,8-tetrahydrofolate from 7,8-dihydrofolate
Step 1 of 1: dihydrofolate reductase (EC 1.5.1.3). Genes: L7MJG0
  (6S)-5,6,7,8-tetrahydrofolate + NADP(+) = 7,8-dihydrofolate + NADPH + H(+) [RHEA:15009]

Pathway: tetrahydrofolate biosynthesis (cofactor biosynthesis) in Rhipicephalus pulchellus.
